Prephenate biosynthesis in Caenimonas koreensis DSM 17982

Class: Metabolic intermediate biosynthesis. Proteins placed by automatic annotation (unreviewed entries).

Sub-pathway: prephenate from chorismate
Step 1 of 1: chorismate mutase (EC 5.4.99.5); prephenate dehydratase (EC 4.2.1.51). Genes: pheA (GHT07_18565, A0A844B802)
  chorismate = prephenate [RHEA:13897]
  prephenate + H(+) = 3-phenylpyruvate + CO2 + H2O [RHEA:21648]
